Organism: Azospirillum palustre. Proteins placed by automatic annotation (unreviewed entries).

Member: glycerol-3-phosphate dehydrogenase [NAD(P)(+)] (EC 1.1.1.94); glycerol-3-phosphate dehydrogenase (NAD(+)) (EC 1.1.1.8). Genes: gpsA (CRT60_23730, A0A2B8B5W6)
  sn-glycerol 3-phosphate + NAD(+) = dihydroxyacetone phosphate + NADH + H(+) [RHEA:11092]
  sn-glycerol 3-phosphate + NADP(+) = dihydroxyacetone phosphate + NADPH + H(+) [RHEA:11096]

Pathway: glycerophospholipid metabolism (membrane lipid metabolism) in Azospirillum palustre.
